Organism: Mus musculus (translated from human by orthology)
Evidence: text mining, prediction, high-throughput screens or automatic expansion of pathway diagrams; not curated as such by hand

Text-mined or predicted regulation:
1. Transcription factors without a cited paper, each regulates transcription of [this gene product]: Ctcf [ENCODE-proximal, PAZAR, DoRothEA confidence D]; Egr1, Esr1, Fos, Foxa1, Gata2, Hnf4a, Stat1, Znf263 [PAZAR, DoRothEA confidence D]

Target: Foxs1
Identifier: Q61574
Protein name: Forkhead box protein S1